Organism: Gloeocapsopsis dulcis AAB1, genome GCA_032163395.1 (Cyanobacteriota); 3 of 7 orthologous groups of one pathway present.

- Dcd, dCTP deaminase (COG0717; EC 3.5.4.13): P0S91_18175 (WNN88206.1, 197 aa)
  dCTP + H2O + H(+) = dUTP + NH4(+)
- ThyA, Thymidylate synthase (COG0207; EC 2.1.1.45): P0S91_18180 (WNN88207.1, 504 aa)
  dUMP + (6R)-5,10-methylene-5,6,7,8-tetrahydrofolate = 7,8-dihydrofolate + dTMP
- Tmk, Thymidylate kinase (COG0125; EC 2.7.4.9): P0S91_12105 (WNN91758.1, 212 aa)
  dTMP + ATP = dTDP + ADP
Not found in this genome: NrdD (COG1328), Dut (COG0756), Dut2 (COG4508), ThyX (COG1351)

Pathway or system: Thymidylate biosynthesis.
